Pathway: beta-Alanine metabolism - Gemmatimonas aurantiaca
KEGG pathway gau00410
Organism: Gemmatimonas aurantiaca (Prokaryotes > Bacteria > Gemmatimonadota > Gemmatimonas)
Derived from the reference map by orthology, which does not show that the pathway is active here.
Class: Metabolism > Metabolism of other amino acids

Reactions
Propenoyl-CoA <=> 3-Hydroxypropionyl-CoA. 3-Hydroxypropionyl-CoA <=> Propenoyl-CoA + H2O (R03045, EC 4.2.1.17). Catalysed by 3-hydroxyacyl-CoA dehydrogenase / enoyl-CoA hydratase / 3-hydroxybutyryl-CoA epimerase: fadJ (GAU_2856).
3-Oxopropanoate => Acetyl-CoA. 3-Oxopropanoate + CoA + NAD+ <=> Acetyl-CoA + CO2 + NADH + H+ (R00705, EC 1.2.1.18, 1.2.1.27). Catalysed by malonate-semialdehyde dehydrogenase (acetylating) / methylmalonate-semialdehyde dehydrogenase: mmsA (GAU_3553).
3-Oxopropanoate => Acetyl-CoA. 3-Oxopropanoate + CoA + NADP+ <=> Acetyl-CoA + CO2 + NADPH + H+ (R00706, EC 1.2.1.18). Catalysed by malonate-semialdehyde dehydrogenase (acetylating) / methylmalonate-semialdehyde dehydrogenase: mmsA.
3-Oxopropanoate <=> beta-Alanine. L-Alanine + 3-Oxopropanoate <=> Pyruvate + beta-Alanine (R00907, EC 2.6.1.18). Catalysed by beta-alanine--pyruvate transaminase: GAU_3545.
3-Ureidopropionate <=> beta-Alanine. 3-Ureidopropionate + H2O <=> beta-Alanine + CO2 + Ammonia (R00905, EC 3.5.1.6). Catalysed by beta-ureidopropionase / N-carbamoyl-L-amino-acid hydrolase: GAU_3178.
3-Aminopropanal => beta-Alanine. 3-Aminopropanal + NAD+ + H2O <=> beta-Alanine + NADH + H+ (R00904, EC 1.2.1.3). Catalysed by aldehyde dehydrogenase (NAD+): GAU_2061, GAU_3382.
4-Aminobutyraldehyde => 4-Aminobutanoate. 4-Aminobutyraldehyde + NAD+ + H2O <=> 4-Aminobutanoate + NADH + H+ (R02549, EC 1.2.1.3). Catalysed by aldehyde dehydrogenase (NAD+): GAU_2061, GAU_3382.
